# Photosynthesis > photophosphorylation > linear electron flow

Organism: Gossypium hirsutum
Source: MapMan bin assignment (PLAZA 5.0)

Photosynthesis > photophosphorylation > linear electron flow > ferredoxin electron carrier activities (18):
Gohir.D02G214000, Gohir.D05G083700, Gohir.A13G222600, Gohir.D05G083850, Gohir.A13G036200, Gohir.D09G218400, Gohir.D12G211700, Gohir.A03G192900, Gohir.D08G015400, Gohir.D13G034500, Gohir.A03G193000, Gohir.D12G027100, Gohir.D02G213900, Gohir.A12G027700, Gohir.A09G216000, Gohir.D13G227400, Gohir.A05G080700, Gohir.A12G209000

Photosynthesis > photophosphorylation > linear electron flow > ferredoxin-NADP reductase (FNR) activity (16):
- Gohir.A11G063600
- Gohir.A04G100800
- Gohir.A05G186100
- Gohir.D08G147000
- Gohir.D12G059600
- Gohir.D11G182100
- Gohir.A12G111400
- Gohir.D02G203047
- Gohir.D04G140100
- Gohir.A12G059200
- Gohir.A08G125900
- Gohir.D12G114700
- Gohir.D11G067900
- Gohir.A11G174700
- Gohir.D05G189000
- Gohir.A03G180301

Identifier: 1.1.5
Parent bin: Photosynthesis > photophosphorylation
Child terms with annotated genes: Photosynthesis > photophosphorylation > linear electron flow > ferredoxin electron carrier activities (18); Photosynthesis > photophosphorylation > linear electron flow > ferredoxin-NADP reductase (FNR) activity (16)
